7-cyano-7-deazaguanine biosynthesis in Anaerostipes rhamnosivorans

Class: Purine metabolism. Proteins placed by automatic annotation (unreviewed entries).

Member: 6-carboxytetrahydropterin synthase (EC 4.1.2.50). Genes: AR1Y2_1410 (A0A4P8IGC1)
  7,8-dihydroneopterin 3'-triphosphate + H2O = 6-carboxy-5,6,7,8-tetrahydropterin + triphosphate + acetaldehyde + 2 H(+) [RHEA:27966]
Member: 7-carboxy-7-deazaguanine synthase (EC 4.3.99.3). Genes: queE (AR1Y2_1411, A0A4P8IDL1)
  6-carboxy-5,6,7,8-tetrahydropterin + H(+) = 7-carboxy-7-carbaguanine + NH4(+) [RHEA:27974]
Member: 7-cyano-7-deazaguanine synthase (EC 6.3.4.20). Genes: queC (AR1Y2_1413, A0A4P8IE08)
  7-carboxy-7-carbaguanine + NH4(+) + 2 ATP = 7-cyano-7-carbaguanine + 2 AMP + 2 diphosphate + 2 H(+) [RHEA:27982]
